Organism: Urocitellus parryii. Proteins placed by automatic annotation (unreviewed entries).

Sub-pathway: dopamine from L-tyrosine
Step 1 of 2: tyrosine 3-monooxygenase (EC 1.14.16.2). Genes: TH (A0A8D2IL50)
  (6R)-L-erythro-5,6,7,8-tetrahydrobiopterin + L-tyrosine + O2 = (4aS,6R)-4a-hydroxy-L-erythro-5,6,7,8-tetrahydrobiopterin + L-dopa [RHEA:18201]

Pathway: dopamine biosynthesis (catecholamine biosynthesis) in Urocitellus parryii.
